A KEGG organism pathway
Organism: Natrarchaeobaculum aegyptiacum (Prokaryotes > Archaea > Methanobacteriota > Natrarchaeobaculum)
Genes are placed on KEGG's reference pathway by orthology. The organism may not use every step.

Genes:
  B1756_03060: 30S ribosomal protein S2 [K02967]
  B1756_01370: 30S ribosomal protein S3 [K02982]
  B1756_03110: 30S ribosomal protein S4 [K02986]
  B1756_01440: 30S ribosomal protein S5 [K02988]
  B1756_05260: 30S ribosomal protein S7 [K02992]
  B1756_01415: 30S ribosomal protein S8 [K02994]
  B1756_03080: 30S ribosomal protein S9 [K02996]
  B1756_17825: 30S ribosomal protein S10 [K02946]
  B1756_03105: 30S ribosomal protein S11 [K02948]
  B1756_05255: 30S ribosomal protein S12 [K02950]
  B1756_03115: 30S ribosomal protein S13 [K02952]
  B1756_00060: 30S ribosomal protein S14 [K02954]
  B1756_01410: 30S ribosomal protein S14 [K02954]
  B1756_17205: 30S ribosomal protein S15 [K02956]
  B1756_01385: 30S ribosomal protein S17 [K02961]
  B1756_01360: 30S ribosomal protein S19 [K02965]
  B1756_17190: 30S ribosomal protein S3ae [K02984]
  B1756_01400: 30S ribosomal protein S4e [K02987]
  B1756_13330: 30S ribosomal protein S6e [K02991]
  B1756_01310: 30S ribosomal protein S8e [K02995]
  B1756_00585: 30S ribosomal protein S17e [K02962]
  B1756_09170: 30S ribosomal protein S19e [K02966]
  rps24e (B1756_10255): 30S ribosomal protein S24e [K02974]
  B1756_03585: 30S ribosomal protein S27e [K02978]
  B1756_10250: 30S ribosomal protein S27ae [K02977]
  B1756_14830: 30S ribosomal protein S28e [K02979]
  B1756_18335: 50S ribosomal protein L1 [K02863]
  B1756_01355: 50S ribosomal protein L2 [K02886]
  B1756_01340: 50S ribosomal protein L3 [K02906]
  B1756_01405: 50S ribosomal protein L5 [K02931]
  B1756_01420: 50S ribosomal protein L6 [K02933]
  B1756_18330: 50S ribosomal protein L10 [K02864]
  B1756_18115: 50S ribosomal protein L11 [K02867]
  B1756_18325: 50S ribosomal protein P1 [K02869]
  B1756_03085: 50S ribosomal protein L13 [K02871]
  B1756_01390: 50S ribosomal protein L14 [K02874]
  B1756_01450: 50S ribosomal protein L15 [K02876]
  B1756_01435: 50S ribosomal protein L18 [K02881]
  B1756_01365: 50S ribosomal protein L22 [K02890]
  B1756_01350: 50S ribosomal protein L23 [K02892]
  B1756_01395: 50S ribosomal protein L24 [K02895]
  B1756_01375: 50S ribosomal protein L29 [K02904]
  B1756_01445: 50S ribosomal protein L30 [K02907]
  B1756_01345: 50S ribosomal protein L4 [K02930]
  B1756_14835: 50S ribosomal protein L7ae [K02936]
  B1756_05535: 50S ribosomal protein L16 [K02866]
  B1756_13775: 50S ribosomal protein L15e [K02877]
  B1756_03090: 50S ribosomal protein L18e [K02883]
  B1756_01430: 50S ribosomal protein L19e [K02885]
  B1756_13615: 50S ribosomal protein L21e [K02889]
  B1756_14825: 50S ribosomal protein L24e [K02896]
  B1756_07580: 50S ribosomal protein L31e [K02910]
  B1756_01425: 50S ribosomal protein L32e [K02912]
  B1756_12295: 50S ribosomal protein L37e [K02922]
  B1756_18380: 50S ribosomal protein L37 [K02921]
  B1756_07575: 50S ribosomal protein L39e [K02924]
  B1756_04235: 50S ribosomal protein L40e [K02927]
  B1756_03590: 50S ribosomal protein L44e [K02929]
  B1756_00520: 16S ribosomal RNA [K01977]
  B1756_09265: 16S ribosomal RNA [K01977]
  B1756_09275: 23S ribosomal RNA [K01980]
  B1756_00530: 23S ribosomal RNA [K01980]
  rrf (B1756_00535): 5S ribosomal RNA [K01985]

The pathway described above: Ribosome - Natrarchaeobaculum aegyptiacum
KEGG pathway naj03010
Class: Genetic Information Processing > Translation
